A KEGG organism pathway
Organism: Gordonia amicalis (Prokaryotes > Bacteria > Actinomycetota > Gordonia)
Projected from a reference pathway through KEGG orthologs, so not all of it need apply to this organism.

Reactions:
  Perillyl aldehyde => Perillic acid. Perillyl aldehyde + H2O + NAD+ <=> Perillic acid + NADH + H+ (R06366, EC 1.2.1.3). Catalysed by aldehyde dehydrogenase (NAD+): IHQ52_00385, IHQ52_00735, IHQ52_07100, IHQ52_07810, IHQ52_10780, IHQ52_14935, IHQ52_22340.
  Limonene-1,2-epoxide => Limonene-1,2-diol. Limonene-1,2-epoxide + H2O <=> Limonene-1,2-diol (R05784, EC 3.3.2.8). Catalysed by limonene-1,2-epoxide hydrolase: IHQ52_10405.
  (4S)-Limonene-1,2-epoxide => (1R,2R,4S)-Limonene-1,2-diol. (4S)-Limonene-1,2-epoxide + H2O <=> (1R,2R,4S)-Limonene-1,2-diol (R09387, EC 3.3.2.8). Catalysed by limonene-1,2-epoxide hydrolase: IHQ52_10405.

The pathway described above: Limonene and pinene degradation - Gordonia amicalis
KEGG pathway gami00903
Class: Metabolism > Metabolism of terpenoids and polyketides
